alpha-Linolenic acid metabolism in Robertkochia solimangrovi
Subsystem of 2213046.3 (emmamglass/ProbioticsAndWomensHealth), a genome-scale metabolic model of Robertkochia solimangrovi. It holds 6 reactions and 2 genes.
The model file names no subsystems; reactions are grouped by the subsystem or pathway that their identifiers have in BiGG, VMH, KEGG or MetaCyc, so a group may be only a fragment of its pathway.
The model names genes by KEGG entries, such as gaa:HX109_07670. These are probably homologs, not this organism's own genes.

reaction | equation | compartment | EC | gene rule | PMID
rxn07686_c: rxn07686 | OPC4-CoA + FAD ⇌ trans-2-Enoyl-OPC4-CoA + FADH2 | cytosol | 1.3.3.6 | gaa:HX109_07670 | -
rxn07678_c: rxn07678 | OPC8-CoA + FAD ⇌ trans-2-Enoyl-OPC8-CoA + FADH2 | cytosol | 1.3.3.6 | gaa:HX109_07670 | -
rxn07682_c: rxn07682 | OPC6-CoA + FAD ⇌ trans-2-Enoyl-OPC6-CoA + FADH2 | cytosol | 1.3.3.6 | gaa:HX109_07670 | -
rxn07689_c: rxn07689 | (+)-7-Isojasmonic acid CoA + Acetyl-CoA ⇌ 3-Oxo-OPC4-CoA + CoA | cytosol | 2.3.1.16 | gaa:HX109_00490 | -
rxn07681_c: rxn07681 | OPC6-CoA + Acetyl-CoA ⇌ 3-Oxo-OPC8-CoA + CoA | cytosol | 2.3.1.16 | gaa:HX109_00490 | -
rxn07685_c: rxn07685 | OPC4-CoA + Acetyl-CoA ⇌ 3-Oxo-OPC6-CoA + CoA | cytosol | 2.3.1.16 | gaa:HX109_00490 | -

Genes: gaa:HX109_07670, gaa:HX109_00490